IMP biosynthesis via de novo pathway in Cryobacterium melibiosiphilum

Class: Purine metabolism. Proteins placed by automatic annotation (unreviewed entries).

Sub-pathway: IMP from 5-formamido-1-(5-phospho-D-ribosyl)imidazole-4-carboxamide
Step 1 of 1: IMP cyclohydrolase (EC 3.5.4.10); phosphoribosylaminoimidazolecarboxamide formyltransferase (EC 2.1.2.3). Genes: purH (D6T64_17640, A0A3A5MAX8)
  IMP + H2O = 5-formamido-1-(5-phospho-D-ribosyl)imidazole-4-carboxamide [RHEA:18445]
  (6R)-10-formyltetrahydrofolate + 5-amino-1-(5-phospho-beta-D-ribosyl)imidazole-4-carboxamide = 5-formamido-1-(5-phospho-D-ribosyl)imidazole-4-carboxamide + (6S)-5,6,7,8-tetrahydrofolate [RHEA:22192]

Sub-pathway: N(1)-(5-phospho-D-ribosyl)glycinamide from 5-phospho-alpha-D-ribose 1-diphosphate
Step 1 of 2: amidophosphoribosyltransferase (EC 2.4.2.14). Genes: purF (D6T64_08180, A0A3A5MG21)
  5-phospho-beta-D-ribosylamine + L-glutamate + diphosphate = 5-phospho-alpha-D-ribose 1-diphosphate + L-glutamine + H2O [RHEA:14905]
Step 2 of 2: phosphoribosylamine--glycine ligase (EC 6.3.4.13). Genes: purD (D6T64_08155, A0A3A5MQ30)
  5-phospho-beta-D-ribosylamine + glycine + ATP = N(1)-(5-phospho-beta-D-ribosyl)glycinamide + ADP + phosphate + H(+) [RHEA:17453]

Sub-pathway: N(2)-formyl-N(1)-(5-phospho-D-ribosyl)glycinamide from N(1)-(5-phospho-D-ribosyl)glycinamide (10-formyl THF route)
Step 1 of 1: phosphoribosylglycinamide formyltransferase 1 (EC 2.1.2.2). Genes: purN (D6T64_17635, A0A3A5MD57)
  N(1)-(5-phospho-beta-D-ribosyl)glycinamide + (6R)-10-formyltetrahydrofolate = N(2)-formyl-N(1)-(5-phospho-beta-D-ribosyl)glycinamide + (6S)-5,6,7,8-tetrahydrofolate + H(+) [RHEA:15053]

Sub-pathway: 5-amino-1-(5-phospho-D-ribosyl)imidazole from N(2)-formyl-N(1)-(5-phospho-D-ribosyl)glycinamide
Step 1 of 2: phosphoribosylformylglycinamidine synthase (EC 6.3.5.3). Genes: purS (D6T64_08115, A0A3A5MT00), purL (D6T64_08030, A0A3A5MV22)
  N(2)-formyl-N(1)-(5-phospho-beta-D-ribosyl)glycinamide + L-glutamine + ATP + H2O = 2-formamido-N(1)-(5-O-phospho-beta-D-ribosyl)acetamidine + L-glutamate + ADP + phosphate + H(+) [RHEA:17129]
Step 1 of 2: phosphoribosylformylglycinamidine synthase (EC 6.3.5.3); glutaminase (EC 3.5.1.2). Genes: purQ (D6T64_08110, A0A3A5MJ46)
  N(2)-formyl-N(1)-(5-phospho-beta-D-ribosyl)glycinamide + L-glutamine + ATP + H2O = 2-formamido-N(1)-(5-O-phospho-beta-D-ribosyl)acetamidine + L-glutamate + ADP + phosphate + H(+) [RHEA:17129]
  L-glutamine + H2O = L-glutamate + NH4(+) [RHEA:15889]
Step 2 of 2: phosphoribosylformylglycinamidine cyclo-ligase (EC 6.3.3.1). Genes: purM (D6T64_08185, A0A3A5MPL1)
  2-formamido-N(1)-(5-O-phospho-beta-D-ribosyl)acetamidine + ATP = 5-amino-1-(5-phospho-beta-D-ribosyl)imidazole + ADP + phosphate + H(+) [RHEA:23032]

Sub-pathway: 5-amino-1-(5-phospho-D-ribosyl)imidazole-4-carboxylate from 5-amino-1-(5-phospho-D-ribosyl)imidazole (N5-CAIR route)
Step 1 of 2: 5-(carboxyamino)imidazole ribonucleotide synthase (EC 6.3.4.18). Genes: purK (D6T64_13050, A0A3A5MQS1)
  5-amino-1-(5-phospho-beta-D-ribosyl)imidazole + hydrogencarbonate + ATP = 5-carboxyamino-1-(5-phospho-D-ribosyl)imidazole + ADP + phosphate + 2 H(+) [RHEA:19317]
Step 2 of 2: 5-(carboxyamino)imidazole ribonucleotide mutase (EC 5.4.99.18). Genes: purE (D6T64_13060, A0A3A5MCJ0)
  5-carboxyamino-1-(5-phospho-D-ribosyl)imidazole + H(+) = 5-amino-1-(5-phospho-D-ribosyl)imidazole-4-carboxylate [RHEA:13193]

Sub-pathway: 5-amino-1-(5-phospho-D-ribosyl)imidazole-4-carboxamide from 5-amino-1-(5-phospho-D-ribosyl)imidazole-4-carboxylate
Step 1 of 2: phosphoribosylaminoimidazolesuccinocarboxamide synthase (EC 6.3.2.6). Genes: purC (D6T64_08150, A0A3A5MI41)
  5-amino-1-(5-phospho-D-ribosyl)imidazole-4-carboxylate + L-aspartate + ATP = (2S)-2-[5-amino-1-(5-phospho-beta-D-ribosyl)imidazole-4-carboxamido]succinate + ADP + phosphate + 2 H(+) [RHEA:22628]

Sub-pathway: formate from 10-formyl-5,6,7,8-tetrahydrofolate
Step 1 of 1: formyltetrahydrofolate deformylase (EC 3.5.1.10). Genes: purU (D6T64_17730, A0A3A5M966)
  (6R)-10-formyltetrahydrofolate + H2O = (6S)-5,6,7,8-tetrahydrofolate + formate + H(+) [RHEA:19833]
